Organism: Croceibacterium mercuriale. Proteins placed by automatic annotation (unreviewed entries).

Sub-pathway: dimethylallyl diphosphate from (2E)-4-hydroxy-3-methylbutenyl diphosphate
Step 1 of 1: 4-hydroxy-3-methylbut-2-enyl diphosphate reductase (EC 1.17.7.4). Genes: ispH (PK98_00485, A0A0B2BUM9)
  isopentenyl diphosphate + 2 oxidized [2Fe-2S]-[ferredoxin] + H2O = (2E)-4-hydroxy-3-methylbut-2-enyl diphosphate + 2 reduced [2Fe-2S]-[ferredoxin] + 2 H(+) [RHEA:24488]
  dimethylallyl diphosphate + 2 oxidized [2Fe-2S]-[ferredoxin] + H2O = (2E)-4-hydroxy-3-methylbut-2-enyl diphosphate + 2 reduced [2Fe-2S]-[ferredoxin] + 2 H(+) [RHEA:24825]

Pathway: dimethylallyl diphosphate biosynthesis (isoprenoid biosynthesis) in Croceibacterium mercuriale.
